# Protein modification > phosphorylation > protein aspartate phosphatase superfamily > FCP phosphatase families > subcluster E phosphatase

Organism: Durio zibethinus
Source: MapMan bin assignment (PLAZA 5.0)

Genes assigned to this bin (2):
- Duzib114G0056
- Duzib128G1642

Identifier: 18.4.26.1.3
Parent bin: Protein modification > phosphorylation > protein aspartate phosphatase superfamily > FCP phosphatase families
